RNA biosynthesis > DNA-dependent RNA polymerase (Pol) complexes > Pol II catalytic components
Magnolia biondii, MapMan bin assignment (PLAZA 5.0)

Identifier: 15.1.2
Parent bin: RNA biosynthesis > DNA-dependent RNA polymerase (Pol) complexes
Child terms with annotated genes: RNA biosynthesis > DNA-dependent RNA polymerase (Pol) complexes > Pol II catalytic components > subunit 1 (2); RNA biosynthesis > DNA-dependent RNA polymerase (Pol) complexes > Pol II catalytic components > subunit 2 (1)

RNA biosynthesis > DNA-dependent RNA polymerase (Pol) complexes > Pol II catalytic components > subunit 1 (2):
MBI11_g09467_MAGBIO, MBI19_g41372_MAGBIO

RNA biosynthesis > DNA-dependent RNA polymerase (Pol) complexes > Pol II catalytic components > subunit 2 (1):
- MBI16_g05843_MAGBIO
